A KEGG organism pathway
Organism: Corynebacterium macginleyi (Prokaryotes > Bacteria > Actinomycetota > Corynebacterium)
The steps and any description are KEGG's general ones. This genome's genes are matched to them by orthology.

## Genes
* GWO64_007220: undecaprenyl/decaprenyl-phosphate alpha-N-acetylglucosaminyl 1-phosphate transferase [K02851; EC 2.7.8.33, 2.7.8.35]

Name of this pathway: O-Antigen repeat unit biosynthesis - Corynebacterium macginleyi
KEGG pathway cmf00542
Class: Metabolism > Glycan biosynthesis and metabolism

O-antigen is a repetitive glycan polymer synthesized as the most variable part in the lipopolysaccharide (LPS) biosynthesis (map00541). Structural diversity of O-antigen repeat units results from genetic diversity as summarized here for completely sequenced Escherichia coli genomes, many of which are for pathogenic strains.
